mevalonate pathway IV (archaea) in Paragemmobacter aquarius
Subsystem of Gemmobacter-aquarius (paromita98/RECONSTRUCTION-OF-GENOME-SCALE-METABOLIC-MODEL), a genome-scale metabolic model of Paragemmobacter aquarius. It holds 4 reactions and 5 genes.

1. Acetyl-CoA:acetyl-CoA C-acetyltransferase (rxn00178_c0), EC 2.3.1.9
   2 Acetyl-CoA <=> CoA + Acetoacetyl-CoA  (cytosol)
   Genes: NZ_CP028918_1_103069_101873 or NZ_CP028918_1_300559_301755 or NZ_CP028918_1_3120854_3119691 or NZ_CP028918_1_3271499_3272707

2. Isopentenyl-diphosphate delta3-delta2-isomerase (rxn00830_c0), EC 5.3.3.2
   Isopentenyldiphosphate <=> DMAPP  (cytosol)
   Genes: NZ_CP028918_1_1126730_1127239

3. butanoyl-CoA:acetyl-CoA C-butanoyltransferase (rxn00874_c0), EC 2.3.1.9, 2.3.1.16
   Acetyl-CoA + Butyryl-CoA <=> CoA + 3-Oxohexanoyl-CoA  (cytosol)

4. Isopentenyl phosphate isomerase (rxn13773_c0), EC 5.3.3.2
   Isopentenyl phosphate <=> DMAP  (cytosol)
   Genes: NZ_CP028918_1_1126730_1127239

Genes: NZ_CP028918_1_103069_101873, NZ_CP028918_1_300559_301755, NZ_CP028918_1_3120854_3119691, NZ_CP028918_1_3271499_3272707, NZ_CP028918_1_1126730_1127239